Glycogen biosynthesis in Streptomyces noursei

Class: Glycan biosynthesis. Proteins placed by automatic annotation (unreviewed entries).

Member: maltokinase (EC 2.7.1.175). Genes: AOB60_33595 (A0A2N8PCY2)
  D-maltose + ATP = alpha-maltose 1-phosphate + ADP + H(+) [RHEA:31915]
Other members. Genes: glgB (AOB60_33600, A0A2N8PFH6)
